Tricarboxylic acid cycle in Nocardioides seonyuensis

Class: Carbohydrate metabolism. Proteins placed by automatic annotation (unreviewed entries).

Sub-pathway: (S)-malate from fumarate
Step 1 of 1: fumarate hydratase (EC 4.2.1.2). Genes: fumC (EXE58_03020, A0A4V1BLZ0)
  (S)-malate = fumarate + H2O [RHEA:12460]

Sub-pathway: isocitrate from oxaloacetate
Step 2 of 2: aconitate hydratase (EC 4.2.1.3). Genes: EXE58_16815 (A0A4P7IHS3)
  citrate = D-threo-isocitrate [RHEA:10336]

Sub-pathway: succinyl-CoA from 2-oxoglutarate (dehydrogenase route)
Step 1 of 1: dihydrolipoyllysine-residue succinyltransferase (EC 2.3.1.61); oxoglutarate dehydrogenase (succinyl-transferring) (EC 1.2.4.2). Genes: EXE58_14130 (A0A4P7IJL3)
  N(6)-[(R)-dihydrolipoyl]-L-lysyl-[protein] + succinyl-CoA = N(6)-[(R)-S(8)-succinyldihydrolipoyl]-L-lysyl-[protein] + CoA [RHEA:15213]
  N(6)-[(R)-lipoyl]-L-lysyl-[protein] + 2-oxoglutarate + H(+) = N(6)-[(R)-S(8)-succinyldihydrolipoyl]-L-lysyl-[protein] + CO2 [RHEA:12188]

Sub-pathway: succinate from succinyl-CoA (ligase route)
Step 1 of 1: succinate--CoA ligase (ADP-forming) (EC 6.2.1.5); succinate--CoA ligase (GDP-forming) (EC 6.2.1.4). Genes: sucC (EXE58_12510, A0A4P7IHL4), sucD (EXE58_12515, A0A4P7IJZ5)
  succinate + ATP + CoA = succinyl-CoA + ADP + phosphate [RHEA:17661]
  GTP + succinate + CoA = succinyl-CoA + GDP + phosphate [RHEA:22120]

Not placed at a step:
Other members. Genes: EXE58_11325 (A0A4P7IFE5)
